Organism: Citrus clementina
Source: MapMan bin assignment (PLAZA 5.0)

Genes assigned to this bin (1):
- LOC18045791 (uncharacterized LOC18045791)

MapMan bin: Protein homeostasis > ubiquitin-proteasome system > membrane-associated protein degradation > ER-associated protein degradation (ERAD) > HRD1 E3 ubiquitin ligase complex > associated plant-specific component PAWH
Identifier: 19.2.4.2.1.6
Parent bin: Protein homeostasis > ubiquitin-proteasome system > membrane-associated protein degradation > ER-associated protein degradation (ERAD) > HRD1 E3 ubiquitin ligase complex
